Thiamine diphosphate biosynthesis in Streptomyces corynorhini

Class: Cofactor biosynthesis. Proteins placed by automatic annotation (unreviewed entries).

Sub-pathway: 4-amino-2-methyl-5-diphosphomethylpyrimidine from 5-amino-1-(5-phospho-D-ribosyl)imidazole
Step 2 of 3: hydroxymethylpyrimidine kinase (EC 2.7.1.49); phosphooxymethylpyrimidine kinase (EC 2.7.4.7). Genes: thiD (DVH02_01480, A0A370BJT9)
  4-amino-5-hydroxymethyl-2-methylpyrimidine + ATP = 4-amino-2-methyl-5-(phosphooxymethyl)pyrimidine + ADP + H(+) [RHEA:23096]
  4-amino-2-methyl-5-(phosphooxymethyl)pyrimidine + ATP = 4-amino-2-methyl-5-(diphosphooxymethyl)pyrimidine + ADP [RHEA:19893]

Sub-pathway: 4-methyl-5-(2-phosphoethyl)-thiazole from 5-(2-hydroxyethyl)-4-methylthiazole
Step 1 of 1: hydroxyethylthiazole kinase (EC 2.7.1.50). Genes: thiM (DVH02_07340, A0A370BAF5)
  5-(2-hydroxyethyl)-4-methylthiazole + ATP = 4-methyl-5-(2-phosphooxyethyl)-thiazole + ADP + H(+) [RHEA:24212]

Sub-pathway: thiamine phosphate from 4-amino-2-methyl-5-diphosphomethylpyrimidine and 4-methyl-5-(2-phosphoethyl)-thiazole
Step 1 of 1: thiamine phosphate synthase (EC 2.5.1.3). Genes: thiE (DVH02_21475, A0A370B2R3)
  2-[(2R,5Z)-2-carboxy-4-methylthiazol-5(2H)-ylidene]ethyl phosphate + 4-amino-2-methyl-5-(diphosphooxymethyl)pyrimidine + 2 H(+) = thiamine phosphate + CO2 + diphosphate [RHEA:47844]
  4-methyl-5-(2-phosphooxyethyl)-thiazole + 4-amino-2-methyl-5-(diphosphooxymethyl)pyrimidine + H(+) = thiamine phosphate + diphosphate [RHEA:22328]
  2-(2-carboxy-4-methylthiazol-5-yl)ethyl phosphate + 4-amino-2-methyl-5-(diphosphooxymethyl)pyrimidine + 2 H(+) = thiamine phosphate + CO2 + diphosphate [RHEA:47848]

Sub-pathway: thiamine diphosphate from thiamine phosphate
Step 1 of 1: thiamine-phosphate kinase (EC 2.7.4.16). Genes: thiL (DVH02_01485, A0A370BDP0)
  thiamine phosphate + ATP = thiamine diphosphate + ADP [RHEA:15913]

Not placed at a step:
Member: glycine oxidase (EC 1.4.3.19). Genes: thiO (DVH02_21490, A0A370B2V8)
  glycine + O2 + H2O = glyoxylate + H2O2 + NH4(+) [RHEA:11532]
Member: phosphomethylpyrimidine synthase (EC 4.1.99.17). Genes: thiC (DVH02_15840, A0A370BCN8)
  5-amino-1-(5-phospho-beta-D-ribosyl)imidazole + S-adenosyl-L-methionine = 4-amino-2-methyl-5-(phosphooxymethyl)pyrimidine + CO + 5'-deoxyadenosine + formate + L-methionine + 3 H(+) [RHEA:24840]
Member: thiazole synthase (EC 2.8.1.10). Genes: thiG (DVH02_21500, A0A370B3J6)
  [ThiS sulfur-carrier protein]-C-terminal-Gly-aminoethanethioate + 2-iminoacetate + 1-deoxy-D-xylulose 5-phosphate = [ThiS sulfur-carrier protein]-C-terminal Gly-Gly + 2-[(2R,5Z)-2-carboxy-4-methylthiazol-5(2H)-ylidene]ethyl phosphate + 2 H2O + H(+) [RHEA:26297]
